One subsystem of Path2Models BMID000000141184, a genome-scale metabolic model of Hyphomicrobium sp. (strain MC1): 59 reactions and 62 genes.
The model assigns no subsystems; reactions are grouped by the KEGG pathway of their KEGG reaction, so a group may be only a fragment of its pathway. Arrows are two-way because the pipeline did not curate directions.

1. ATP:UMP phosphotransferase, EC 2.7.4.14, 2.7.4.22, 2.7.4.25, 2.7.4.4
   UDP + ADP <-> ATP + UMP(2-)  (intracellular)
   Genes: HYPMC_2870 or HYPMC_0534 or MetaCyc_GJ7O_2880_MONOMER or MetaCyc_GJ7O_528_MONOMER
   KEGG R00158

2. Uridine 5'-monophosphate phosphohydrolase, EC 3.1.3.1, 3.1.3.2, 3.1.3.25, 3.1.3.31, 3.1.3.5, 3.1.4.16
   H2O + UMP(2-) <-> uridine + phosphate  (intracellular)
   Genes: HYPMC_2680
   KEGG R00963

3. GTP:uridine 5'-phosphotransferase, EC 2.7.1.48
   H(+) + uridine + GTP <-> H(+) + GDP(2-) + UMP(2-)  (intracellular)
   KEGG R00968

4. GTP:cytidine 5'-phosphotransferase, EC 2.7.1.-, 2.7.1.48
   H(+) + cytidine + GTP <-> H(+) + GDP(2-) + CMP  (intracellular)
   KEGG R00517

5. orotidine-5'-phosphate carboxy-lyase (UMP-forming), EC 4.1.1.23
   H(+) + orotidine 5'-phosphate(3-) <-> CO(2) + UMP(2-)  (intracellular)
   Genes: HYPMC_4695 or MetaCyc_GJ7O_4708_MONOMER
   KEGG R00965

6. UDP-glucose glucophosphohydrolase, EC 3.6.1.45, 3.6.1.8, 3.6.1.9
   H2O + UDP-D-glucose(2-) <-> 2 H(+) + UMP(2-) + alpha-D-glucose 1-phosphate(2-)  (intracellular)
   Genes: HYPMC_2066
   KEGG R00287

7. Uridine triphosphate pyrophosphohydrolase, EC 3.1.3.31, 3.1.4.1, 3.6.1.19, 3.6.1.23, 3.6.1.8, 3.6.1.9
   H(+) + diphosphate(3-) + UMP(2-) <-> UTP (3-) + H2O  (intracellular)
   Genes: HYPMC_2066 or HYPMC_4706
   KEGG R00662

8. UTP:RNA uridylyltransferase, EC 2.7.7.48, 2.7.7.52, 2.7.7.6
   diphosphate(3-) + A 3'-phosphopolynucleotide <-> UTP (3-) + A 3'-phosphopolynucleotide  (intracellular)
   Genes: HYPMC_1172 or HYPMC_2549 or HYPMC_2582 or HYPMC_2583
   KEGG R00443

9. polyribonucleotide:phosphate uridylyltransferase, EC 2.7.7.8
   UDP + A 3'-phosphopolynucleotide <-> A 3'-phosphopolynucleotide + phosphate  (intracellular)
   Genes: HYPMC_4759
   KEGG R00438

10. CTP:RNA cytidylyltransferase (DNA-directed), EC 2.7.7.48, 2.7.7.6
   A 3'-phosphopolynucleotide + CTP(3-) <-> diphosphate(3-) + A 3'-phosphopolynucleotide  (intracellular)
   Genes: HYPMC_1172 or HYPMC_2549 or HYPMC_2582 or HYPMC_2583
   KEGG R00442

11. polyribonucleotide:phosphate cytidylyltransferase, EC 2.7.7.8
   CDP + A 3'-phosphopolynucleotide <-> A 3'-phosphopolynucleotide + phosphate  (intracellular)
   Genes: HYPMC_4759
   KEGG R00440

12. Orotidine-5'-phosphate:diphosphate phospho-alpha-D-ribosyl-transferase, EC 2.4.2.10
   orotate + 5-phosphoribosyl diphosphate <-> diphosphate(3-) + orotidine 5'-phosphate(3-)  (intracellular)
   Genes: HYPMC_0570 or MetaCyc_GJ7O_564_MONOMER
   KEGG R01870

13. Deoxycytidine triphosphate:DNA deoxynucleotidyltransferase (DNA-directed), EC 2.7.7.7
   diphosphate(3-) + DNA <-> dCTP(3-) + DNA  (intracellular)
   Genes: HYPMC_0002 or HYPMC_0633 or HYPMC_2030 or HYPMC_2877 or HYPMC_3178 or HYPMC_3913 or HYPMC_4541 or HYPMC_4563
   KEGG R00377

14. ATP:dCDP phosphotransferase, EC 2.7.4.6
   H(+) + ATP + dCDP <-> dCTP(3-) + ADP  (intracellular)
   Genes: HYPMC_4132 or MetaCyc_GJ7O_4142_MONOMER
   KEGG R02326

15. dCTP aminohydrolase, EC 3.5.4.13, 3.5.4.14
   H(+) + H2O + dCTP(3-) <-> NH4(+) + dUTP(3-)  (intracellular)
   Genes: HYPMC_0032 or MetaCyc_GJ7O_28_MONOMER
   KEGG R02325

16. dUTP nucleotidohydrolase, EC 3.6.1.19, 3.6.1.23
   H2O + dUTP(3-) <-> H(+) + diphosphate(3-) + dUMP  (intracellular)
   Genes: HYPMC_4747 or HYPMC_4706 or MetaCyc_GJ7O_4760_MONOMER
   KEGG R02100

17. ATP:dUMP phosphotransferase, EC 2.7.4.14, 2.7.4.22, 2.7.4.25, 2.7.4.4, 2.7.4.9, 2.7.4.-
   dUDP + ADP <-> dUMP + ATP  (intracellular)
   Genes: HYPMC_2029
   KEGG R02098

18. 5,10-Methylenetetrahydrofolate:dUMP C-methyltransferase, EC 2.1.1.45
   (6R)-5,10-methylenetetrahydrofolate + dUMP <-> dTMP + dihydrofolate(2-)  (intracellular)
   Genes: HYPMC_3891 or MetaCyc_GJ7O_3899_MONOMER
   KEGG R02101

19. ATP:dTMP phosphotransferase, EC 2.7.4.12, 2.7.4.9
   dTDP + ADP <-> dTMP + ATP  (intracellular)
   Genes: HYPMC_2029 or MetaCyc_GJ7O_2031_MONOMER
   KEGG R02094

20. Thymidylate 5'-phosphohydrolase, EC 3.1.3.35, 3.1.3.5
   H2O + dTMP <-> thymidine + phosphate  (intracellular)
   Genes: HYPMC_2680
   KEGG R01569

21. ATP:thymidine 5'-phosphotransferase, EC 2.7.1.21
   H(+) + dTMP + ADP <-> ATP + thymidine  (intracellular)
   KEGG R01567

22. thymidine:phosphate deoxy-alpha-D-ribosyltransferase, EC 2.4.2.2, 2.4.2.4
   thymidine + phosphate <-> thymine + 2-deoxy-alpha-D-ribose 1-phosphate(2-)  (intracellular)
   KEGG R01570

23. dCMP aminohydrolase, EC 3.5.4.12, 3.5.4.14
   H(+) + H2O + dCMP(2-) <-> NH4(+) + dUMP  (intracellular)
   Genes: MetaCyc_GJ7O_4873_MONOMER
   KEGG R01663

24. CTP aminohydrolase, EC 3.5.4.13
   H(+) + H2O + CTP(3-) <-> UTP (3-) + NH4(+)  (intracellular)
   Genes: HYPMC_0032
   KEGG R00568

25. UTP:ammonia ligase (ADP-forming), EC 6.3.4.2
   2 H(+) + CTP(3-) + ADP + phosphate <-> UTP (3-) + NH4(+) + ATP  (intracellular)
   Genes: HYPMC_1599
   KEGG R00571

26. Cytosine aminohydrolase, EC 3.5.4.1
   H(+) + H2O + cytosine <-> NH4(+) + uracil  (intracellular)
   KEGG R00974

27. Cytidine aminohydrolase, EC 3.5.4.5
   H(+) + H2O + cytidine <-> NH4(+) + uridine  (intracellular)
   KEGG R01878

28. Uridine:phosphate alpha-D-ribosyltransferase, EC 2.4.2.2, 2.4.2.3
   uridine + phosphate <-> uracil + alpha-D-ribose 1-phosphate(2-)  (intracellular)
   KEGG R01876

29. uracil hydro-lyase (adding D-ribose 5-phosphate;pseudouridine-5'-phosphate-forming), EC 3.2.-.-, 4.2.1.70
   H2O + pseudouridine 5'-phosphate(2-) <-> uracil + D-ribose 5-phosphate  (intracellular)
   Genes: MetaCyc_GJ7O_2544_MONOMER or MetaCyc_GJ7O_3010_MONOMER
   KEGG R01055

30. UMP:diphosphate phospho-alpha-D-ribosyltransferase, EC 2.4.2.9
   uracil + 5-phosphoribosyl diphosphate <-> diphosphate(3-) + UMP(2-)  (intracellular)
   KEGG R00966

31. deoxythymidine triphosphate:DNA deoxynucleotidyltransferase (DNA-directed), EC 2.7.7.7
   diphosphate(3-) + DNA <-> dTTP(3-) + DNA  (intracellular)
   Genes: HYPMC_0002 or HYPMC_0633 or HYPMC_2030 or HYPMC_2877 or HYPMC_3178 or HYPMC_3913 or HYPMC_4541 or HYPMC_4563
   KEGG R00378

32. ATP:dTDP phosphotransferase, EC 2.7.4.6
   H(+) + dTDP + ATP <-> dTTP(3-) + ADP  (intracellular)
   Genes: HYPMC_4132 or MetaCyc_GJ7O_4142_MONOMER
   KEGG R02093

33. CTP diphosphohydrolase (diphosphate-forming), EC 3.6.1.-, 3.6.1.19, 3.6.1.8
   H2O + CTP(3-) <-> H(+) + diphosphate(3-) + CMP  (intracellular)
   Genes: HYPMC_2066
   KEGG R00515

34. UDP phosphohydrolase, EC 3.1.3.31, 3.6.1.15, 3.6.1.22, 3.6.1.42, 3.6.1.5, 3.6.1.6, 3.6.1.9, 3.6.4.9
   UDP + H2O <-> H(+) + UMP(2-) + phosphate  (intracellular)
   KEGG R00155

35. ATP:uridine 5'-phosphotransferase, EC 2.7.1.48
   H(+) + ADP + UMP(2-) <-> uridine + ATP  (intracellular)
   KEGG R00964

36. ATP:UDP phosphotransferase, EC 2.7.4.6
   H(+) + UDP + ATP <-> UTP (3-) + ADP  (intracellular)
   Genes: HYPMC_4132
   KEGG R00156

37. UTP:L-glutamine amido-ligase (ADP-forming), EC 6.3.4.2
   2 H(+) + CTP(3-) + ADP + L-glutamate + phosphate <-> UTP (3-) + H2O + ATP + L-glutamine zwitterion  (intracellular)
   Genes: HYPMC_1599 or MetaCyc_GJ7O_1604_MONOMER
   KEGG R00573

38. hydrogen-carbonate:L-glutamine amido-ligase (ADP-forming, carbamate-phosphorylating), EC 6.3.5.5
   H2O + 2 ATP + L-glutamine zwitterion + bicarbonate <-> 2 H(+) + carbamoyl phosphate(2-) + 2 ADP + L-glutamate + phosphate  (intracellular)
   Genes: HYPMC_2133 or HYPMC_2138 or MetaCyc_GJ7O_2135_MONOMER or MetaCyc_GJ7O_2140_MONOMER
   KEGG R00575

39. carbamoyl-phosphate:L-aspartate carbamoyltransferase, EC 2.1.3.2
   H(+) + N-carbamoyl-L-aspartate(2-) + phosphate <-> carbamoyl phosphate(2-) + L-aspartate(1-)  (intracellular)
   Genes: HYPMC_1131 or MetaCyc_GJ7O_1133_MONOMER
   KEGG R01397

40. UTP phosphohydrolase, EC 3.1.3.31, 3.1.3.8, 3.6.1.15, 3.6.1.28, 3.6.1.3, 3.6.1.39, 3.6.1.5, 3.6.1.6, 3.6.1.9, 3.6.3.44, 3.6.4.1, 3.6.4.12, 3.6.4.13, 3.6.4.2, 3.6.4.8, 3.6.4.9
   H(+) + H(+) + UDP + phosphate <-> UTP (3-) + H2O  (intracellular)
   Genes: MetaCyc_GJ7O_4718_MONOMER
   KEGG R00159

41. ATP:dUDP phosphotransferase, EC 2.7.4.6
   H(+) + ATP + dUDP <-> dUTP(3-) + ADP  (intracellular)
   Genes: HYPMC_4132 or MetaCyc_GJ7O_4142_MONOMER
   KEGG R02331

42. (S)-dihydroorotate:fumarate oxidoreductase, EC 1.3.98.1
   orotate + succinate(2-) <-> (S)-dihydroorotate + fumarate(2-)  (intracellular)
   Genes: HYPMC_0815 or MetaCyc_GJ7O_815_MONOMER
   KEGG R01867

43. (S)-dihydroorotate amidohydrolase, EC 3.5.2.3
   H2O + (S)-dihydroorotate <-> H(+) + N-carbamoyl-L-aspartate(2-)  (intracellular)
   Genes: HYPMC_1130 or HYPMC_2969 or MetaCyc_GJ7O_1132_MONOMER
   KEGG R01993

44. (S)-dihydroorotate:quinone oxidoreductase, EC 1.3.5.2
   orotate + a quinol <-> a quinone + (S)-dihydroorotate  (intracellular)
   Genes: HYPMC_0815
   KEGG R01868

45. (S)-dihydroorotate:NAD+ oxidoreductase, EC 1.3.1.14, 1.3.3.2, 1.3.99.11
   H(+) + NADH(2-) + orotate <-> (S)-dihydroorotate + NAD(+)  (intracellular)
   Genes: HYPMC_0815
   KEGG R01869

46. Cytidine-5'-monophosphate phosphohydrolase, EC 3.1.3.1, 3.1.3.2, 3.1.3.5
   H2O + CMP <-> cytidine + phosphate  (intracellular)
   Genes: HYPMC_2680
   KEGG R00511

47. ATP:cytidine 5'-phosphotransferase, EC 2.7.1.-, 2.7.1.48, 2.7.1.76
   H(+) + CMP + ADP <-> ATP + cytidine  (intracellular)
   KEGG R00513

48. 3-hydroxypropionate:NADP+ oxidoreductase, EC 1.1.1.-, 1.1.1.298
   H(+) + 3-oxopropanoate + NADPH <-> NADP(+) + 3-hydroxypropanoate  (intracellular)
   Genes: HYPMC_4780
   KEGG R09289

49. NADPH:oxidized-thioredoxin oxidoreductase, EC 1.6.4.5, 1.8.1.9
   H(+) + thioredoxin disulfide + NADPH <-> thioredoxin + NADP(+)  (intracellular)
   Genes: HYPMC_0854 or HYPMC_1913 or HYPMC_4685 or MetaCyc_GJ7O_855_MONOMER or MetaCyc_GJ7O_1914_MONOMER or MetaCyc_GJ7O_4697_MONOMER
   KEGG R02016

50. 2'-Deoxyuridine 5'-diphosphate:oxidized-thioredoxin 2'-oxidoreductase, EC 1.17.4.1
   thioredoxin + UDP <-> thioredoxin disulfide + H2O + dUDP  (intracellular)
   Genes: HYPMC_2785 or HYPMC_4069 or MetaCyc_GJ7O_2793_MONOMER or MetaCyc_GJ7O_4077_MONOMER
   KEGG R02018

51. 2'-Deoxycytidine diphosphate:oxidized-thioredoxin 2'-oxidoreductase, EC 1.17.4.1
   thioredoxin + CDP <-> thioredoxin disulfide + H2O + dCDP  (intracellular)
   Genes: HYPMC_2785 or HYPMC_4069
   KEGG R02024

52. ATP:dCMP phosphotransferase, EC 2.7.4.14, 2.7.4.25, 2.7.4.-
   dCDP + ADP <-> dCMP(2-) + ATP  (intracellular)
   Genes: HYPMC_0534 or MetaCyc_GJ7O_528_MONOMER
   KEGG R01665

53. 2'-Deoxycytidine 5'-monophosphate phosphohydrolase, EC 3.1.3.-, 3.1.3.5
   H2O + dCMP(2-) <-> 2'-deoxycytidine + phosphate  (intracellular)
   Genes: HYPMC_2680
   KEGG R01664

54. dCDP nucleotidohydrolase, EC 3.6.1.12, 3.6.1.15, 3.6.1.19, 3.6.1.6, 3.6.1.9
   H2O + dCDP <-> H(+) + dCMP(2-) + phosphate  (intracellular)
   Genes: HYPMC_0534
   KEGG R01667

55. ATP:pseudouridine 5'-phosphotransferase, EC 2.7.1.83
   H(+) + pseudouridine 5'-phosphate(2-) + ADP <-> ATP + pseudouridine  (intracellular)
   KEGG R03315

56. ATP:CDP phosphotransferase, EC 2.7.4.3, 2.7.4.6
   H(+) + CDP + ATP <-> CTP(3-) + ADP  (intracellular)
   Genes: HYPMC_4132 or MetaCyc_GJ7O_4142_MONOMER
   KEGG R00570

57. CTP phosphohydrolase, EC 3.1.3.2, 3.1.3.8, 3.1.4.16, 3.1.4.37, 3.6.1.15, 3.6.1.28, 3.6.1.3, 3.6.1.5, 3.6.1.6, 3.6.1.9, 3.6.3.44, 3.6.4.1, 3.6.4.12, 3.6.4.13, 3.6.4.2, 3.6.4.8, 3.6.4.9
   H2O + CTP(3-) <-> H(+) + CDP + phosphate  (intracellular)
   Genes: MetaCyc_GJ7O_4718_MONOMER
   KEGG R00569

58. ATP:CMP phosphotransferase, EC 2.7.4.14, 2.7.4.25, 2.7.4.3
   CDP + ADP <-> ATP + CMP  (intracellular)
   Genes: HYPMC_0534 or MetaCyc_GJ7O_528_MONOMER
   KEGG R00512

59. CDP phosphohydrolase, EC 3.1.3.2, 3.1.3.31, 3.1.4.16, 3.1.4.37, 3.6.1.15, 3.6.1.5, 3.6.1.6, 3.6.1.9, 3.6.4.9
   H2O + CDP <-> H(+) + CMP + phosphate  (intracellular)
   KEGG R00514

Subsystem: Pyrimidine metabolism